Organism: Roseicella aquatilis. Proteins placed by automatic annotation (unreviewed entries).

Member: magnesium-protoporphyrin IX monomethyl ester (oxidative) cyclase (EC 1.14.13.81). Genes: acsF (EXY23_02585, A0A4R4DXZ2)
  Mg-protoporphyrin IX 13-monomethyl ester + 3 NADPH + 3 O2 + 2 H(+) = 3,8-divinyl protochlorophyllide a + 3 NADP(+) + 5 H2O [RHEA:33235]

Pathway: chlorophyll biosynthesis (porphyrin-containing compound metabolism) in Roseicella aquatilis.
